Lanosterol biosynthesis in Aegotheles bennettii

Class: Terpene metabolism. Proteins placed by automatic annotation (unreviewed entries).

Sub-pathway: lanosterol from farnesyl diphosphate
Step 1 of 3: squalene synthase (EC 2.5.1.21). Genes: Fdft1 (AEGBEN_R10997, A0A7K6TTH9)
  2 (2E,6E)-farnesyl diphosphate + NADPH + H(+) = squalene + 2 diphosphate + NADP(+) [RHEA:32295]
  2 (2E,6E)-farnesyl diphosphate + NADH + H(+) = squalene + 2 diphosphate + NAD(+) [RHEA:32299]
  presqualene diphosphate + NADH + H(+) = squalene + diphosphate + NAD(+) [RHEA:22228]
  2 (2E,6E)-farnesyl diphosphate = presqualene diphosphate + diphosphate [RHEA:22672]
  presqualene diphosphate + NADPH + H(+) = squalene + diphosphate + NADP(+) [RHEA:22232]
Step 2 of 3: squalene monooxygenase (EC 1.14.14.17). Genes: Sqle (AEGBEN_R06560, A0A7K6UI79)
  squalene + reduced [NADPH--hemoprotein reductase] + O2 = (S)-2,3-epoxysqualene + oxidized [NADPH--hemoprotein reductase] + H2O + H(+) [RHEA:25282]
